Organism: Secale cereale
Source: MapMan bin assignment (PLAZA 5.0)

Genes assigned to this bin (2):
- GWHGASIY043836
- GWHGASIY014314

MapMan bin: Protein modification > phosphorylation > protein serine/threonine phosphatase superfamily > PPP Fe-Zn-dependent phosphatase families > PP5-class phosphatase
Identifier: 18.4.25.1.4
Parent bin: Protein modification > phosphorylation > protein serine/threonine phosphatase superfamily > PPP Fe-Zn-dependent phosphatase families
